Clusters of the STRING functional association network
Organism: Hoylesella timonensis 4401737 = DSM 22865 = JCM 15640

Mixed, incl. TonB dependent receptor, and Starch-binding associating with outer membrane: GCA_000455445_00067, CJ232_00180, CJ232_00185, CJ232_00190, CJ232_00195, GCA_000455445_00599, GCA_000455445_00600, CJ232_01175, CJ232_01180, CJ232_09520, CJ232_09515, CJ232_09510, CJ232_09505, CJ232_09500, CJ232_10215, CJ232_10210, CJ232_05170, CJ232_05165, CJ232_02100, CJ232_02105, CJ232_02360, CJ232_02365, CJ232_07300, GCA_000455445_01535, GCA_000455445_01536, GCA_000455445_01642, GCA_000455445_01643, CJ232_05425, GCA_000455445_01792, GCA_000455445_01793, GCA_000455445_01794, GCA_000455445_02035, GCA_000455445_02036, CJ232_11790, CJ232_11785, CJ232_11780, CJ232_11775, CJ232_08490, CJ232_08500, CJ232_08505, GCA_000455445_02310, GCA_000455445_02311, CJ232_06665, GCA_000455445_02316, CJ232_06795, CJ232_06800, GCA_000455445_02574, GCA_000455445_02575, GCA_000455445_02576, GCA_000455445_02577
Mixed, incl. TonB dependent receptor, and Starch-binding associating with outer membrane: GCA_000455445_00067, GCA_000455445_00599, GCA_000455445_00600, CJ232_01175, CJ232_01180, CJ232_09520, CJ232_09515, CJ232_09510, CJ232_09505, CJ232_09500, CJ232_10215, CJ232_10210, CJ232_05170, CJ232_05165, CJ232_02100, CJ232_02105, CJ232_02360, CJ232_02365, CJ232_07300, GCA_000455445_01535, GCA_000455445_01536, GCA_000455445_01642, GCA_000455445_01643, CJ232_05425, GCA_000455445_01792, GCA_000455445_01793, GCA_000455445_01794, GCA_000455445_02035, GCA_000455445_02036, CJ232_11790, CJ232_11785, CJ232_11780, CJ232_11775, CJ232_08490, CJ232_08500, CJ232_08505, GCA_000455445_02310, GCA_000455445_02311, CJ232_06665, CJ232_06795, CJ232_06800, GCA_000455445_02574, GCA_000455445_02575, GCA_000455445_02576, GCA_000455445_02577
TonB dependent receptor, and SusD family: GCA_000455445_00067, GCA_000455445_00599, GCA_000455445_00600, CJ232_01175, CJ232_01180, CJ232_09520, CJ232_09515, CJ232_09510, CJ232_09505, CJ232_09500, CJ232_10215, CJ232_10210, CJ232_05170, CJ232_05165, CJ232_02100, CJ232_02105, CJ232_02360, CJ232_02365, CJ232_07300, GCA_000455445_01535, GCA_000455445_01536, GCA_000455445_01642, GCA_000455445_01643, GCA_000455445_02035, GCA_000455445_02036, CJ232_11790, CJ232_11785, CJ232_11780, CJ232_11775, CJ232_08490, CJ232_08500, CJ232_08505, GCA_000455445_02310, GCA_000455445_02311, CJ232_06665, CJ232_06795, CJ232_06800
TonB dependent receptor, and SusD family: GCA_000455445_00067, GCA_000455445_00599, GCA_000455445_00600, CJ232_01175, CJ232_01180, CJ232_10215, CJ232_10210, CJ232_05170, CJ232_05165, CJ232_02100, CJ232_02105, CJ232_02360, CJ232_02365, CJ232_07300, GCA_000455445_01535, GCA_000455445_01536, GCA_000455445_01642, GCA_000455445_01643, GCA_000455445_02035, GCA_000455445_02036, CJ232_11790, CJ232_11785, CJ232_11780, CJ232_11775, CJ232_08490, CJ232_08500, CJ232_08505, GCA_000455445_02310, GCA_000455445_02311, CJ232_06665, CJ232_06795, CJ232_06800
SusD family, and Metallocarboxypeptidase activity: GCA_000455445_00067, GCA_000455445_00599, GCA_000455445_00600, CJ232_01175, CJ232_01180, CJ232_10215, CJ232_10210, CJ232_05170, CJ232_05165, CJ232_02100, CJ232_02105, CJ232_02360, CJ232_02365, GCA_000455445_02035, GCA_000455445_02036, GCA_000455445_02310, GCA_000455445_02311, CJ232_06665, CJ232_06795, CJ232_06800
SusD family, and Metallocarboxypeptidase activity: GCA_000455445_00599, GCA_000455445_00600, CJ232_10215, CJ232_10210, CJ232_05170, CJ232_05165, CJ232_02360, CJ232_02365, GCA_000455445_02310, GCA_000455445_02311, CJ232_06665, CJ232_06795, CJ232_06800
Metallocarboxypeptidase activity, and SusD-like, N-terminal: CJ232_10215, CJ232_10210, CJ232_05170, CJ232_05165, CJ232_02360, CJ232_02365
Mixed, incl. Secretin and TonB N terminus short domain, and FecR protein: GCA_000455445_00599, GCA_000455445_00600, GCA_000455445_02310, GCA_000455445_02311, CJ232_06665
EF-Hand 1, calcium-binding site, and SusD-like, N-terminal: GCA_000455445_00067, CJ232_01175, CJ232_01180, CJ232_02100, CJ232_02105
Mixed, incl. Starch-binding associating with outer membrane, and Domain of unknown function DUF1735: GCA_000455445_01535, GCA_000455445_01536, GCA_000455445_01642, GCA_000455445_01643, CJ232_11790, CJ232_11785, CJ232_11780, CJ232_11775, CJ232_08490, CJ232_08500, CJ232_08505
Mixed, incl. Domain of unknown function (DUF4302), and Putative zinc-binding metallo-peptidase: GCA_000455445_01535, GCA_000455445_01536, CJ232_11790, CJ232_11785, CJ232_11780, CJ232_11775
Mixed, incl. Toluene degradation, and Domain of unknown function DUF1735: CJ232_09520, CJ232_09515, CJ232_09510, CJ232_09505, CJ232_09500
Mixed, incl. Translation release factor activity, and Translation regulation: obg, rnc, prfB, thrS, CJ232_08195, rsfS
Mixed, incl. Kelch-type beta propeller, and Thioredoxin, conserved site: CJ232_00180, CJ232_00185, CJ232_00190, CJ232_00195, GCA_000455445_02316
Starch binding, and Major facilitator superfamily domain: CJ232_07350, GCA_000455445_01335, CJ232_07365, CJ232_07370, CJ232_07375
Mostly uncharacterized, incl. Mannosyl-glycoprotein endo-beta-N-acetylglucosaminidase activity, and Met-zincin: GCA_000455445_00484, GCA_000455445_00485, GCA_000455445_00486, GCA_000455445_00563, CJ232_00370, CJ232_00375, GCA_000455445_00566, CJ232_00380, CJ232_00385, CJ232_00390, GCA_000455445_00570, cfxA, BFS16_00065, CJ232_07850, BFS16_00075, BFS16_00085, BFS16_00090, GCA_000455445_00730, CJ232_01825, CJ232_01830, CJ232_01835, CJ232_01840, BFS16_11095, CJ232_01850, GCA_000455445_01292, GCA_000455445_01293, GCA_000455445_01294, GCA_000455445_01295
Mixed, incl. Mannosyl-glycoprotein endo-beta-N-acetylglucosaminidase activity, and Starch-binding associating with outer membrane: GCA_000455445_00484, GCA_000455445_00485, GCA_000455445_00486, cfxA, BFS16_00065, CJ232_07850, BFS16_00075, BFS16_00085, BFS16_00090, GCA_000455445_00730, CJ232_01825, CJ232_01830, CJ232_01835, CJ232_01840, BFS16_11095, CJ232_01850, GCA_000455445_01292, GCA_000455445_01293, GCA_000455445_01294, GCA_000455445_01295
Mixed, incl. Mannosyl-glycoprotein endo-beta-N-acetylglucosaminidase activity, and MerR-type HTH domain: GCA_000455445_00484, GCA_000455445_00485, GCA_000455445_00486, cfxA, BFS16_00065, CJ232_07850, BFS16_00075, BFS16_00085, BFS16_00090, GCA_000455445_00730, GCA_000455445_01292, GCA_000455445_01293, GCA_000455445_01294, GCA_000455445_01295
Mixed, incl. Mannosyl-glycoprotein endo-beta-N-acetylglucosaminidase activity, and Met-zincin: GCA_000455445_00484, GCA_000455445_00485, GCA_000455445_00486, GCA_000455445_01292, GCA_000455445_01293, GCA_000455445_01294, GCA_000455445_01295
Mixed, incl. MerR-type HTH domain, and Recombinational repair: BFS16_00065, CJ232_07850, BFS16_00075, BFS16_00085, BFS16_00090
Mixed, incl. Peptidase S8/S53 domain, and Dienelactone hydrolase family: CJ232_01825, CJ232_01830, CJ232_01835, CJ232_01840, BFS16_11095, CJ232_01850
Mixed, incl. EcxA, zinc-binding, and Vitamin transport: GCA_000455445_00566, CJ232_00380, CJ232_00385, CJ232_00390, GCA_000455445_00570
Mixed, incl. PKD-like family, and Domain of unknown function (DUF4843): GCA_000455445_01815, GCA_000455445_01816, GCA_000455445_01817, GCA_000455445_01818, GCA_000455445_01819
Mixed, incl. Peptidase M16, C-terminal, and Metallocarboxypeptidase activity: CJ232_07090, CJ232_07085, CJ232_07080, CJ232_07075, CJ232_07070, CJ232_07065
Mixed, incl. Domain of unknown function (DUF4302), and Putative zinc-binding metallo-peptidase: GCA_000455445_02016, GCA_000455445_02017, GCA_000455445_02018, GCA_000455445_02019, GCA_000455445_02020, GCA_000455445_02021
Mixed, incl. Protein transport, and Molecular transducer activity: CJ232_00205, CJ232_00600, CJ232_00605, CJ232_00610, CJ232_00615, CJ232_00620, CJ232_00625, GCA_000455445_00913, CJ232_02070, CJ232_11265, CJ232_11260, CJ232_07305, feoB, CJ232_01200, CJ232_05465, GCA_000455445_02015, GCA_000455445_02189, GCA_000455445_02190, CJ232_06855, CJ232_06015, BFS16_03435, CJ232_06025, CJ232_06030, CJ232_06035, CJ232_06040, CJ232_06080
Mixed, incl. Protein transport, and Molecular transducer activity: CJ232_00205, CJ232_00600, CJ232_00605, CJ232_00610, CJ232_00615, CJ232_00620, CJ232_00625, GCA_000455445_00913, CJ232_02070, CJ232_11265, CJ232_11260, GCA_000455445_02189, GCA_000455445_02190, CJ232_06855, CJ232_06015, BFS16_03435, CJ232_06025, CJ232_06030, CJ232_06035, CJ232_06040, CJ232_06080
Molecular transducer activity, and Protein transport: CJ232_00205, CJ232_00600, CJ232_00605, CJ232_00610, CJ232_00615, CJ232_00620, CJ232_00625, GCA_000455445_00913, CJ232_02070, CJ232_11265, CJ232_11260, GCA_000455445_02189, GCA_000455445_02190, CJ232_06855, CJ232_06080
Mixed, incl. Gram-negative bacterial TonB protein C-terminal, and Outer membrane protein beta-barrel domain 3: CJ232_00205, CJ232_11265, CJ232_11260, GCA_000455445_02189, GCA_000455445_02190, CJ232_06855
Biopolymer transport protein ExbD/TolR, and Phosphate ion binding: CJ232_00605, CJ232_00610, CJ232_00615, CJ232_00620, CJ232_00625
Biopolymer transport protein ExbD/TolR, and AsnC-type HTH domain: BFS16_03435, CJ232_06025, CJ232_06030, CJ232_06035, CJ232_06040
Mixed, incl. Nucleoside recognition, and ABC transporter, BtuC-like: CJ232_07305, feoB, CJ232_01200, CJ232_05465, GCA_000455445_02015
Domain of unknown function (DUF4974), and Sigma factor activity: GCA_000455445_00744, GCA_000455445_00745, GCA_000455445_00746, GCA_000455445_00938, GCA_000455445_00939, GCA_000455445_00940, GCA_000455445_00941, GCA_000455445_00942, GCA_000455445_00943, GCA_000455445_00944, CJ232_05160, CJ232_05155, CJ232_04040, CJ232_04030, CJ232_04025, CJ232_04020, GCA_000455445_01962, CJ232_08510, CJ232_08530, CJ232_06635, GCA_000455445_02512, GCA_000455445_02513, CJ232_06090, CJ232_06095, CJ232_06100
Mixed, incl. FecR protein, and RNA polymerase sigma-70, Bacteroidetes type: GCA_000455445_00744, GCA_000455445_00745, GCA_000455445_00746, GCA_000455445_00938, GCA_000455445_00939, GCA_000455445_00940, GCA_000455445_00941, GCA_000455445_00942, GCA_000455445_00943, GCA_000455445_00944, CJ232_05160, CJ232_05155, CJ232_04040, CJ232_04030, CJ232_04025, CJ232_04020, GCA_000455445_01962, CJ232_08510, CJ232_08530, CJ232_06635
FecR protein, and RNA polymerase sigma-70, Bacteroidetes type: GCA_000455445_00744, GCA_000455445_00745, GCA_000455445_00746, CJ232_05160, CJ232_05155, CJ232_04040, CJ232_04030, CJ232_04025, CJ232_04020, CJ232_08510, CJ232_08530, CJ232_06635
RNA polymerase sigma-70, Bacteroidetes type, and FecR protein: CJ232_04040, CJ232_04030, CJ232_04025, CJ232_04020, CJ232_06635
Mixed, incl. FecR protein, and Cell envelope organization: GCA_000455445_00941, GCA_000455445_00942, GCA_000455445_00943, GCA_000455445_00944, GCA_000455445_01962
Mixed, incl. Outer membrane protein beta-barrel domain 3, and Protein FecR, C-terminal: GCA_000455445_02512, GCA_000455445_02513, CJ232_06090, CJ232_06095, CJ232_06100
Mostly uncharacterized, incl. Thioredoxin, and Horizontal gene transfer: GCA_000455445_01256, GCA_000455445_01257, GCA_000455445_01258, GCA_000455445_01259, GCA_000455445_01260, GCA_000455445_01261, GCA_000455445_01262, CJ232_04145, CJ232_04135, dprA, CJ232_04125, CJ232_04120, CJ232_04115, CJ232_04110, CJ232_04105, CJ232_04100
Mixed, incl. Horizontal gene transfer, and Thioesterase superfamily: CJ232_04135, dprA, CJ232_04125, CJ232_04120, CJ232_04115, CJ232_04110, CJ232_04105, CJ232_04100
